IMP biosynthesis via salvage pathway in Sporosarcina globispora

Class: Purine metabolism. Proteins placed by automatic annotation (unreviewed entries).

Sub-pathway: IMP from hypoxanthine
Step 1 of 1: hypoxanthine phosphoribosyltransferase (EC 2.4.2.8). Genes: AF332_02875 (A0A0M0G8U7)
  GMP + diphosphate = guanine + 5-phospho-alpha-D-ribose 1-diphosphate [RHEA:25424]
  IMP + diphosphate = hypoxanthine + 5-phospho-alpha-D-ribose 1-diphosphate [RHEA:17973]
